Methylglyoxal degradation in Myripristis murdjan

Class: Secondary metabolite metabolism. Proteins placed by automatic annotation (unreviewed entries).

Sub-pathway: (R)-lactate from methylglyoxal
Step 1 of 2: lactoylglutathione lyase (EC 4.4.1.5). Genes: glo1 (A0A668AJ38)
  (R)-S-lactoylglutathione = methylglyoxal + glutathione [RHEA:19069]

Not placed at a step:
Other members. Genes: LOC115356196 (A0A667Y9Q7)
